Cellular respiration > tricarboxylic acid cycle > succinate dehydrogenase complex > components > component SDH6
Glycine max, MapMan bin assignment (PLAZA 5.0)

Identifier: 2.3.6.1.6
Parent bin: Cellular respiration > tricarboxylic acid cycle > succinate dehydrogenase complex > components

Genes assigned to this bin (1):
- LOC100777981 (uncharacterized LOC100777981)
